Pathway: Quorum sensing - Paenibacillus elgii
KEGG pathway pelg02024
Organism: Paenibacillus elgii (Prokaryotes > Bacteria > Bacilli > Paenibacillus)
The steps and any description are KEGG's general ones. This genome's genes are matched to them by orthology.
Only part of this genome's gene assignments is listed here.
Class: Cellular Processes > Cellular community - prokaryotes

## Genes
* trpE (ACJ7K1_12585): anthranilate synthase component I [K01657; EC 4.1.3.27]
* ACJ7K1_07440: class I adenylate-forming enzyme family protein [K01897; EC 6.2.1.3]
* ACJ7K1_01310: ABC transporter ATP-binding protein [K01996]
* ACJ7K1_15795: branched-chain amino acid ABC transporter permease [K01998]
* ACJ7K1_01290: ABC transporter substrate-binding protein [K01999]
* ACJ7K1_21250: branched-chain amino acid ABC transporter substrate-binding protein [K01999]
* opp4A (ACJ7K1_29905): oligopeptide ABC transporter substrate-binding protein [K02035]
* ACJ7K1_09475: ABC transporter permease [K02053]
* ACJ7K1_31620: ABC transporter permease [K02053]
* secE (ACJ7K1_34195): preprotein translocase subunit SecE [K03073]
* secG (ACJ7K1_30150): preprotein translocase subunit SecG [K03075]
* secY (ACJ7K1_34370): preprotein translocase subunit SecY [K03076]
* ffh (ACJ7K1_19050): signal recognition particle subunit SRP54 [K03106; EC 3.6.5.4]
* ftsY (ACJ7K1_19060): fused signal recognition particle receptor [K03110]
* yajC (ACJ7K1_22525): preprotein translocase subunit YajC [K03210]
* yidC (ACJ7K1_32875): YidC/Oxa1 family membrane protein insertase [K03217]
* spo0A (ACJ7K1_11985): two-component system, response regulator, stage 0 sporulation protein A [K07699]
* ACJ7K1_24570: accessory gene regulator B family protein [K07813]
* ACJ7K1_24310: M4 family metallopeptidase [K08777; EC 3.4.24.-]
* ACJ7K1_16020: thiol-activated cytolysin family protein [K11031]
* ribD (ACJ7K1_12240): diaminohydroxyphosphoribosylaminopyrimidine deaminase / 5-amino-6-(5-phosphoribosylamino)uracil reductase [K11752; EC 3.5.4.26, 1.1.1.193]
* ahlS (ACJ7K1_21690): N-acyl homoserine lactone hydrolase [K13075; EC 3.1.1.81]
* ACJ7K1_25805: peptide ABC transporter substrate-binding protein [K15580]
* ACJ7K1_14420: ABC transporter permease [K15582]
* ACJ7K1_00120: non-ribosomal peptide synthetase [K15656]
